Pyridoxal 5'-phosphate biosynthesis in Bifidobacterium tibiigranuli

Class: Cofactor biosynthesis. Proteins placed by automatic annotation (unreviewed entries).

Member: pyridoxal 5'-phosphate synthase (glutamine hydrolyzing) (EC 4.3.3.6). Genes: pdxS (DDE84_02255, A0A5N6S1E4)
  aldehydo-D-ribose 5-phosphate + D-glyceraldehyde 3-phosphate + L-glutamine = pyridoxal 5'-phosphate + L-glutamate + phosphate + 3 H2O + H(+) [RHEA:31507]
Member: pyridoxal 5'-phosphate synthase (glutamine hydrolyzing) (EC 4.3.3.6); glutaminase (EC 3.5.1.2). Genes: pdxT (DDE84_02250, A0A5N6RY36)
  aldehydo-D-ribose 5-phosphate + D-glyceraldehyde 3-phosphate + L-glutamine = pyridoxal 5'-phosphate + L-glutamate + phosphate + 3 H2O + H(+) [RHEA:31507]
  L-glutamine + H2O = L-glutamate + NH4(+) [RHEA:15889]
